FMN biosynthesis in Candidatus Neomicrothrix parvicella RN1

Class: Cofactor biosynthesis. Proteins placed by automatic annotation (unreviewed entries).

Sub-pathway: FMN from riboflavin (ATP route)
Step 1 of 1: riboflavin kinase (EC 2.7.1.26); FAD synthase (EC 2.7.7.2). Genes: BN381_330075 (R4Z085)
  riboflavin + ATP = FMN + ADP + H(+) [RHEA:14357]
  FMN + ATP + H(+) = FAD + diphosphate [RHEA:17237]
